EMBL GEMs Leucothrix mucor DSM 2157: Pyrimidine catabolism
Organism: Leucothrix mucor DSM 2157
3 reactions and 3 genes.
The model file names no subsystems; reactions are grouped by the subsystem or pathway that their identifiers have in BiGG, VMH, KEGG or MetaCyc, so a group may be only a fragment of its pathway.

reaction | equation | compartment | EC | gene rule | PMID
DHPM1: Dihydropyrimidinase (5,6-dihydrouracil) | 5,6-dihydrouracil + H2O → H+ + N-Carbamoyl-beta-alanine | cytosol | 3.5.2.2 | WP_022950411.1 | -
UPPN: B-ureidopropionase | 2 H+ + H2O + N-Carbamoyl-beta-alanine → Beta-Alanine + CO2 + Ammonium | cytosol | 3.5.1.6 | WP_022951719.1 | -
DURAD: Dihydrouracil dehydrogenase (NADP) | 5,6-dihydrouracil + NADP+ ⇌ H+ + NADPH + Uracil | cytosol | 1.3.1.2 | WP_022951721.1 | -